FAD biosynthesis in Nitrosomonas nitrosa

Class: Cofactor biosynthesis. Proteins placed by automatic annotation (unreviewed entries).

Sub-pathway: FAD from FMN
Step 1 of 1: FAD synthase (EC 2.7.7.2); riboflavin kinase (EC 2.7.1.26). Genes: SAMN05421880_1437 (A0A1I4UDS5)
  FMN + ATP + H(+) = FAD + diphosphate [RHEA:17237]
  riboflavin + ATP = FMN + ADP + H(+) [RHEA:14357]
